Organism: Candidatus Desulfofervidus auxilii. Proteins placed by automatic annotation (unreviewed entries).

Sub-pathway: 1-deoxy-D-xylulose 5-phosphate from D-glyceraldehyde 3-phosphate and pyruvate
Step 1 of 1: 1-deoxy-D-xylulose-5-phosphate synthase (EC 2.2.1.7). Genes: dxs (HS1_002251, A0A7U4QMG7)
  D-glyceraldehyde 3-phosphate + pyruvate + H(+) = 1-deoxy-D-xylulose 5-phosphate + CO2 [RHEA:12605]

Pathway: 1-deoxy-D-xylulose 5-phosphate biosynthesis (metabolic intermediate biosynthesis) in Candidatus Desulfofervidus auxilii.
